Carbohydrate-active enzymes of one genome, by CAZy family (locus or protein name [GenBank protein]).
Glycoside Hydrolases (GH) in 59 proteins; GlycosylTransferases (GT) in 55 proteins; Polysaccharide Lyases (PL) in 1 proteins; Carbohydrate Esterases (CE) in 3 proteins; Auxiliary Activitys (AA) in 3 proteins; Carbohydrate-Binding Modules (CBM) in 13 proteins

GH1 (7): ACOMDM_22085 [XQP64959.1]; ACOMDM_12680 [XQP67944.1]; ACOMDM_02285 [XQP66005.1]; ACOMDM_12280 [XQP67868.1]; ACOMDM_03590 [XQP66256.1]; ACOMDM_00405 [XQP65667.1]; ACOMDM_11635 [XQP67750.1]
GH2 (1): ACOMDM_16505 [XQP63920.1]
GH3 (2): ACOMDM_09310 (NagZ) [XQP67317.1]; ACOMDM_06455 (BglX) [XQP66776.1]
GH4 (5): ACOMDM_11520 [XQP67728.1]; ACOMDM_09750 [XQP67398.1]; ACOMDM_12840 [XQP63226.1]; ACOMDM_23695 [XQP65263.1]; ACOMDM_15925 [XQP63814.1]
GH8 (1): ACOMDM_00525 (BcsZ) [XQP65689.1]
GH13 (5): ACOMDM_11535 [XQP67731.1]; ACOMDM_00070 [XQP65606.1]; ACOMDM_06565 (AmyA) [XQP66797.1]; ACOMDM_12830 [XQP63224.1]; ACOMDM_02055 (TreC) [XQP65964.1]
GH18 (2): ACOMDM_00460 [XQP65676.1]; ACOMDM_14155 [XQP63477.1]
GH18+CBM12 (2): ACOMDM_05585 [XQP66621.1]; ACOMDM_11495 [XQP67723.1]
GH18+CBM5 (1): ACOMDM_18495 [XQP64288.1]
GH20 (2): ACOMDM_02115 [XQP65974.1]; ACOMDM_05630 [XQP66630.1]
GH23 (5): ACOMDM_19500 (MltF) [XQP64476.1]; ACOMDM_22105 [XQP64963.1]; ACOMDM_21375 (MltC) [XQP64830.1]; ACOMDM_10605 [XQP67559.1]; ACOMDM_02795 (SltY) [XQP66101.1]
GH23+CBM50+CBM50 (1): ACOMDM_04000 (MltD) [XQP67984.1]
GH24 (3): ACOMDM_09960 [XQP67438.1]; ACOMDM_03785 [XQP66290.1]; ACOMDM_13575 [XQP63369.1]
GH31 (1): ACOMDM_19240 [XQP64426.1]
GH32 (2): ACOMDM_22025 [XQP68115.1]; ACOMDM_10355 [XQP67510.1]
GH42 (1): ACOMDM_11935 [XQP68040.1]
GH43 (1): ACOMDM_21230 [XQP64801.1]
GH53 (1): ACOMDM_11930 [XQP67806.1]
GH68 (1): ACOMDM_19135 [XQP64405.1]
GH73 (1): ACOMDM_15310 (FlgJ) [XQP63698.1]
GH77 (1): ACOMDM_23895 (MalQ) [XQP65300.1]
GH91 (1): ACOMDM_15505 [XQP63734.1]
GH102 (1): ACOMDM_20275 (MltA) [XQP64624.1]
GH103 (2): ACOMDM_14310 [XQP68059.1]; ACOMDM_18065 (MltB) [XQP64213.1]
GH108 (1): ACOMDM_07295 [XQP66939.1]
GH186 (1): ACOMDM_08995 (MdoG) [XQP67256.1]
GHnc (2): ACOMDM_15660 [XQP63763.1]; ACOMDM_25615 [XQP68201.1]
GT1 (1): ACOMDM_02950 [XQP67979.1]
GT2 (12): ACOMDM_14925 [XQP63624.1]; ACOMDM_00515 (BcsA) [XQP65687.1]; ACOMDM_14945 [XQP63628.1]; ACOMDM_03935 [XQP66311.1]; ACOMDM_10730 (ArnC) [XQP67580.1]; ACOMDM_14920 [XQP63623.1]; ACOMDM_14935 [XQP63626.1]; ACOMDM_14585 [XQP63557.1]; ACOMDM_24975 [XQP65498.1]; ACOMDM_25015 [XQP65505.1]; ACOMDM_09000 (MdoH) [XQP67257.1]; ACOMDM_07785 [XQP67034.1]
GT4 (7): ACOMDM_24965 [XQP65496.1]; ACOMDM_07720 [XQP67021.1]; ACOMDM_24995 [XQP65502.1]; ACOMDM_07700 [XQP67017.1]; ACOMDM_14940 [XQP63627.1]; ACOMDM_07690 [XQP67015.1]; ACOMDM_25000 [XQP65503.1]
GT5 (1): ACOMDM_23955 (GlgA) [XQP65311.1]
GT9 (6): ACOMDM_24955 (RfaF) [XQP65494.1]; ACOMDM_24960 (RfaC) [XQP65495.1]; ACOMDM_25005 [XQP68140.1]; ACOMDM_24980 [XQP65499.1]; ACOMDM_16620 [XQP63943.1]; ACOMDM_24990 (RfaQ) [XQP65501.1]
GT19 (1): ACOMDM_20105 (LpxB) [XQP64590.1]
GT20 (1): ACOMDM_02335 (fragment) [XQP66015.1]
GT26 (1): ACOMDM_00635 (WecG) [XQP65711.1]
GT28 (1): ACOMDM_03205 (MurG) [XQP66181.1]
GT30 (1): ACOMDM_25010 (WaaA) [XQP65504.1]
GT35 (2): ACOMDM_23900 (MalP) [XQP65301.1]; ACOMDM_23950 (GlgP) [XQP65310.1]
GT44 (1): ACOMDM_06420 (fragment) [XQP66769.1]
GT51 (4): ACOMDM_21080 (MrcB) [XQP64774.1]; ACOMDM_19320 (PbpC) [XQP64442.1]; ACOMDM_22500 (MtgA) [XQP65038.1]; ACOMDM_23795 (MrcA) [XQP65281.1]
GT56 (1): ACOMDM_00625 [XQP65709.1]
GT73 (1): ACOMDM_16630 [XQP68076.1]
GT81 (1): ACOMDM_11700 [XQP67763.1]
GT83 (1): ACOMDM_10745 (ArnT) [XQP67582.1]
GT84+GH189+GH94 (1): ACOMDM_17495 [XQP64106.1]
GT99+GT2+GTnc (1): ACOMDM_07800 [XQP67037.1]
GT119 (2): ACOMDM_05440 (MrdB) [XQP66598.1]; ACOMDM_03200 (FtsW) [XQP66180.1]
GT120 (1): ACOMDM_00630 (WzyE) [XQP65710.1]
GT121 (3): ACOMDM_16625 [XQP63944.1]; ACOMDM_06225 [XQP66734.1]; ACOMDM_24970 [XQP65497.1]
GT124 (1): ACOMDM_14915 [XQP63622.1]
GTnc (1): ACOMDM_07715 [XQP67020.1]
PL38 (1): ACOMDM_13255 [XQP63307.1]
CE4 (1): ACOMDM_04045 (PuuE) [XQP66331.1]
CE9 (1): ACOMDM_05600 (NagA) [XQP66624.1]
CE11 (1): ACOMDM_03235 (LpxC) [XQP66187.1]
AA10 (2): ACOMDM_18505 [XQP64290.1]; ACOMDM_09660 [XQP67380.1]
AA10+CBM12 (1): ACOMDM_11490 [XQP67722.1]
CBM34+GH13 (1): ACOMDM_04705 (MalZ) [XQP66458.1]
CBM48+GH13 (2): ACOMDM_23970 (GlgB) [XQP65314.1]; ACOMDM_23965 (GlgX) [XQP65313.1]
CBM50 (5): ACOMDM_01530 (AmiB) [XQP65865.1]; ACOMDM_03545 (NlpD) [XQP66247.1]; ACOMDM_14750 (LysM) [XQP63589.1]; ACOMDM_14405 (MepM) [XQP63523.1]; ACOMDM_20525 (ActS) [XQP64669.1]

This is Serratia plymuthica G25-16.